# Acacb
Organism: Mus musculus (translated from human by orthology)
Evidence: text mining, prediction, high-throughput screens or automatic expansion of pathway diagrams; not curated as such by hand
Identifier: E9Q4Z2
Protein name: Acetyl-CoA carboxylase 2

Text-mined or predicted regulation:
- Prkd1 (Serine/threonine-protein kinase D1) acts on Acacb [REACH, Sparser; PMID 18845612]
- Usf1 (Upstream stimulatory factor 1) induces transcription of Acacb [ExTRI, GEREDB; PMID 16376850, 20599696]
- Nrf1 (Nuclear respiratory factor 1) represses transcription of Acacb [ExTRI, GEREDB; PMID 20599696]
- Rara (Retinoic acid receptor alpha) represses transcription of Acacb [ExTRI, GEREDB; PMID 12642900]
- Rxra (Retinoic acid receptor RXR-alpha) represses transcription of Acacb [GEREDB; PMID 12642900]
- Transcription factors without a cited paper, each regulates transcription of Acacb: Cbx2, Hif1a [ReMap, DoRothEA confidence D]; Cebpa [ARACNe-GTEx, JASPAR, PAZAR, ReMap, DoRothEA confidence A]; Ctcf, Egr1, Foxa1, Tfap2c, Vdr [PAZAR, DoRothEA confidence D]; Hnf4a [PAZAR, ReMap, DoRothEA confidence B]; Hsf1 [HOCOMOCO, JASPAR, ReMap, DoRothEA confidence C]; Mlxipl [ARACNe-GTEx, KEGG, DoRothEA confidence D]
- Phosphorylation at Ser212 by Prkd1 [REACH, Sparser; PMID 18845612]